A KEGG organism pathway
Organism: Neisseria zalophi (Prokaryotes > Bacteria > Betaproteobacteria > Neisseria)
Derived from the reference map by orthology, which does not show that the pathway is active here.
Only part of this genome's gene assignments is listed here.

Genes
ligA (D0T92_06745): NAD-dependent DNA ligase LigA [K01972; EC 6.5.1.2]
D0T92_00260: DNA polymerase III subunit alpha [K02337; EC 2.7.7.7]
D0T92_00320: DNA polymerase III subunit beta [K02338; EC 2.7.7.7]
D0T92_03810: DNA polymerase III subunit chi [K02339; EC 2.7.7.7]
D0T92_06810: DNA polymerase III subunit delta [K02340; EC 2.7.7.7]
D0T92_06880: DNA polymerase III subunit delta' [K02341; EC 2.7.7.7]
D0T92_02290: 3'-5' exonuclease [K02342; EC 2.7.7.7]
dnaQ (D0T92_05865): DNA polymerase III subunit epsilon [K02342; EC 2.7.7.7]
D0T92_09425: 3'-5' exonuclease [K02342; EC 2.7.7.7]
D0T92_09260: DNA polymerase III subunit gamma/tau [K02343; EC 2.7.7.7]
ssb (D0T92_04025): single-strand DNA-binding protein [K03111]
ssb (D0T92_07395): single-strand DNA-binding protein [K03111]
mutS (D0T92_01585): DNA mismatch repair protein MutS [K03555]
mutL (D0T92_07970): DNA mismatch repair protein MutL [K03572]
D0T92_08145: exodeoxyribonuclease VII large subunit [K03601; EC 3.1.11.6]
D0T92_01005: exodeoxyribonuclease VII small subunit [K03602; EC 3.1.11.6]
D0T92_00840: DNA helicase II [K03657; EC 5.6.2.4]
D0T92_01710: DNA helicase UvrD [K03657; EC 5.6.2.4]
recJ (D0T92_09845): single-stranded-DNA-specific exonuclease [K07462; EC 3.1.-.-]

Name of this pathway: Mismatch repair - Neisseria zalophi
KEGG pathway nzl03430
Class: Genetic Information Processing > Replication and repair

DNA mismatch repair (MMR) is a highly conserved biological pathway that plays a key role in maintaining genomic stability. MMR corrects DNA mismatches generated during DNA replication, thereby preventing mutations from becoming permanent in dividing cells. MMR also suppresses homologous recombination and was recently shown to play a role in DNA damage signaling. Defects in MMR are associated with genome-wide instability, predisposition to certain types of cancer including HNPCC, resistance to certain chemotherapeutic agents, and abnormalities in meiosis and sterility in mammalian systems. The Escherichia coli MMR pathway has been extensively studied and is well characterized. In E. coli, the mismatch-activated MutS-MutL-ATP complex licenses MutH to incise the nearest unmethylated GATC sequence. UvrD and an exonuclease generate a gap. This gap is filled by pol III and DNA ligase. The GATC sites are then methylated by Dam. Several human MMR proteins have been identified based on their homology to E. coli MMR proteins. These include human homologs of MutS and MutL. Although E. coli MutS and MutL proteins are homodimers, human MutS and MutL homologs are heterodimers. The role of hemimethylated dGATC sites as a signal for strand discrimination is not conserved from E. coli to human. Human MMR is presumed to be nick-directed in vivo, and is thought to discriminate daughter and template strands using a strand-specific nick.
